Organism: Letharia lupina. Proteins placed by automatic annotation (unreviewed entries).

Sub-pathway: glycerone phosphate from glycerol (oxidative route)
Step 2 of 2: glycerone kinase (EC 2.7.1.29); triokinase (EC 2.7.1.28). Genes: HO133_001300 (A0A8H6FBZ0)
  dihydroxyacetone + ATP = dihydroxyacetone phosphate + ADP + H(+) [RHEA:15773]
  D-glyceraldehyde + ATP = D-glyceraldehyde 3-phosphate + ADP + H(+) [RHEA:13941]

Pathway: glycerol fermentation (polyol metabolism) in Letharia lupina.
